Fructose and mannose metabolism in Caenorhabditis elegans
Subsystem of Worm-GEM, a genome-scale metabolic model of Caenorhabditis elegans, version 2.1.0. It holds 20 reactions and 16 genes.

1. ATP:D-glyceraldehyde 3-phosphotransferase (MAR00454), EC 2.7.1.28
   ATP + glyceraldehyde -> ADP + D-glyceraldehyde 3-phosphate + H+  (cytosol)
   Evidence: PMID 12125098

2. Aldehyde Reductase (MAR02779), EC 1.1.1.21
   D-glucitol + NAD+ <-> glucose + H+ + NADH  (cytosol)
   Evidence: PMID 9537432

3. D-Glucitol:NADP+ 1-oxidoreductase (MAR04316), EC 1.1.1.21
   D-glucitol + NADP+ <-> glucose + H+ + NADPH  (cytosol)
   Genes: Y39G8B.1

4. D-Glucitol:NAD+ 2-oxidoreductase (MAR04315), EC 1.1.1.14
   D-glucitol + NAD+ <-> fructose + H+ + NADH  (cytosol)
   Genes: R04B5.5 or R04B5.6

5. fructose phosphorylation (MAR04318), EC 2.7.1.-
   ATP + fructose -> ADP + fructose-3-phosphate + H+  (cytosol)
   Genes: Y116A8C.25

6. ATP:D-fructose 6-phosphotransferase (MAR04319), EC 2.7.1.1
   ATP + fructose -> ADP + fructose-6-phosphate + H+  (cytosol)
   Genes: hxk-1
   Evidence: PMID 16906315, 7061426, 7150652, 8717435

7. 6-phosphofructo-2-kinase (fructose-6-phosphate) (MAR04297), EC 2.7.1.105
   ATP + fructose-6-phosphate -> ADP + fructose-2,6-bisphosphate + H+  (cytosol)
   Genes: pfkb-1.1 or pfkb-1.2
   Evidence: PMID 7506254, 7688733

8. beta-D-fructose-2,6-bisphosphate 2-phosphohydrolase (MAR04706), EC 3.1.3.46, 3.1.3.11
   fructose-2,6-bisphosphate + H2O -> fructose-6-phosphate + Pi  (cytosol)
   Genes: pfkb-1.1 or pfkb-1.2
   Evidence: PMID 11245921, 12379646, 15170386, 15581487, 16316985, 2837207

9. D-mannose-6-phosphate aldose-ketose-isomerase (MAR04383), EC 5.3.1.8
   fructose-6-phosphate <-> mannose-6-phosphate  (cytosol)
   Genes: ZK632.4
   Evidence: PMID 10571009, 12231825, 15033941, 2085314, 7702210, 8381960

10. D-mannose 6-phosphate 1,6-phosphomutase (MAR04385), EC 5.4.2.8
   mannose-6-phosphate -> mannose-1-phosphate  (cytosol)
   Genes: F52B11.2
   Evidence: PMID 10593562, 12889654, 15361947

11. GDP:D-mannose-1-phosphate guanylyltransferase (MAR04386), EC 2.7.7.22, 2.7.7.13
   GDP + H+ + mannose-1-phosphate -> GDP-mannose + Pi  (cytosol)
   Genes: Y47D9A.1 and tag-335
   Evidence: PMID 13876695

12. GDP-alpha-D-mannose 4,6-hydro-lyase (GDP-4-dehydro-alpha-D-rhamnose-forming) (MAR04399), EC 4.2.1.47
   GDP-mannose -> GDP-4-dehydro-6-deoxy-D-mannose + H2O  (cytosol)
   Genes: bre-1
   Evidence: PMID 9893952

13. GDP-L-fucose:NADP+ 4-oxidoreductase (3,5-epimerizing) (MAR04400), EC 1.1.1.271
   GDP-4-dehydro-6-deoxy-D-mannose + H+ + NADH -> GDP-L-fucose + NAD+  (cytosol)
   Genes: ger-1
   Evidence: PMID 10410995, 2428310, 9603974

14. GDP-L-fucose:NADP+ 4-oxidoreductase (3,5-epimerizing) (MAR08768), EC 1.1.1.271
   GDP-4-dehydro-6-deoxy-D-mannose + H+ + NADPH -> GDP-L-fucose + NADP+  (cytosol)
   Genes: ger-1

15. GTP:alpha-D-mannose-1-phosphate guanylyltransferase (MAR04387), EC 2.7.7.13
   GTP + H+ + mannose-1-phosphate -> GDP-mannose + PPi  (cytosol)
   Genes: Y47D9A.1 and tag-335
   Evidence: PMID 10025667, 8549746, 9451026

16. D-fructose 1-phosphate D-glyceraldehyde-3-phosphate-lyase (MAR04356), EC 4.1.2.13
   DHAP + glyceraldehyde <-> fructose-1-phosphate  (cytosol)
   Genes: aldo-1
   Evidence: PMID 5114731, 5655259, 6054986

17. ATP:6-deoxy-L-galactose 1-phosphotransferase (MAR04402), EC 2.7.1.52
   6-deoxy-L-galactose + ATP <-> ADP + H+ + L-fucose-1-phosphate  (cytosol)
   Genes: C26D10.4
   Evidence: PMID 12056818, 12413479

18. GTP:beta-L-fucose-1-phosphate guanylyltransferase (MAR04401), EC 2.7.7.30
   GTP + H+ + L-fucose-1-phosphate -> GDP-L-fucose + PPi  (cytosol)
   Genes: K03H1.13
   Evidence: PMID 5646162, 6251080

19. L-fucose aldose-ketose-isomerase (MAR04403), EC 5.3.1.25
   6-deoxy-L-galactose -> L-fuculose  (cytosol)
   Evidence: PMID 457669, 5050937

20. ATP:D-mannose 6-phosphotransferase (MAR04490), EC 2.7.1.1
   ATP + mannose -> ADP + H+ + mannose-6-phosphate  (cytosol)
   Genes: hxk-1
   Evidence: PMID 16906315, 7061426, 7150652, 8717435